beta-Alanine metabolism - Streptomyces coelicolor
KEGG pathway sco00410
Organism: Streptomyces coelicolor (Prokaryotes > Bacteria > Actinomycetota > Streptomyces)
The steps and any description are KEGG's general ones. This genome's genes are matched to them by orthology.
Class: Metabolism > Metabolism of other amino acids

## Reactions
Propanoyl-CoA <=> Propenoyl-CoA. Propanoyl-CoA + Oxygen <=> Propenoyl-CoA + Hydrogen peroxide (R12356, EC 1.3.3.6). Catalysed by acyl-CoA oxidase: SCE29.16c (SCO3247).
Propenoyl-CoA <=> 3-Hydroxypropionyl-CoA. 3-Hydroxypropionyl-CoA <=> Propenoyl-CoA + H2O (R03045, EC 4.2.1.17). Catalysed by enoyl-CoA hydratase: SC3D11.16 (SCO5459); 3-hydroxyacyl-CoA dehydrogenase / enoyl-CoA hydratase / 3-hydroxybutyryl-CoA epimerase: SC5F2A.15 (SCO6732), SC6A5.38 (SCO6789).
3-Oxopropanoate => Acetyl-CoA. 3-Oxopropanoate + CoA + NAD+ <=> Acetyl-CoA + CO2 + NADH + H+ (R00705, EC 1.2.1.18, 1.2.1.27). Catalysed by malonate-semialdehyde dehydrogenase (acetylating) / methylmalonate-semialdehyde dehydrogenase: SCC46.11c (SCO2726).
3-Oxopropanoate => Acetyl-CoA. 3-Oxopropanoate + CoA + NADP+ <=> Acetyl-CoA + CO2 + NADPH + H+ (R00706, EC 1.2.1.18). Catalysed by malonate-semialdehyde dehydrogenase (acetylating) / methylmalonate-semialdehyde dehydrogenase: SCC46.11c.
beta-Alanine <=> 3-Oxopropanoate. beta-Alanine + 2-Oxoglutarate <=> 3-Oxopropanoate + L-Glutamate (R00908, EC 2.6.1.19, 2.6.1.55). Catalysed by 4-aminobutyrate aminotransferase: SC3C8.31 (SCO6412), SC2C3.01 (SCO7034); 4-aminobutyrate aminotransferase / (S)-3-amino-2-methylpropionate transaminase / 5-aminovalerate transaminase: gabT (SCO5676); taurine---2-oxoglutarate transaminase: SC66T3.33 (SCO3622).
beta-Alanine => Pantothenate. ATP + (R)-Pantoate + beta-Alanine <=> AMP + Diphosphate + Pantothenate (R02473, EC 6.3.2.1). Catalysed by pantoate--beta-alanine ligase: SCE94.34c (SCO3383).
L-Aspartate => beta-Alanine. L-Aspartate <=> beta-Alanine + CO2 (R00489, EC 4.1.1.11, 4.1.1.15). Catalysed by aspartate 1-decarboxylase: SCBAC19F3.05c (SCO0978); glutamate decarboxylase: SCE9.23 (SCO3416).
5,6-Dihydrouracil <=> 3-Ureidopropionate. 5,6-Dihydrouracil + H2O <=> 3-Ureidopropionate (R02269, EC 3.5.2.2). Catalysed by dihydropyrimidinase: SC1A6.04 (SCO6415).
3-Ureidopropionate <=> beta-Alanine. 3-Ureidopropionate + H2O <=> beta-Alanine + CO2 + Ammonia (R00905, EC 3.5.1.6). Catalysed by beta-ureidopropionase: SC3C8.30 (SCO6411), SC1A6.03 (SCO6414); beta-ureidopropionase / N-carbamoyl-L-amino-acid hydrolase: SCE25.13c (SCO3072).
3-Aminopropanal => beta-Alanine. 3-Aminopropanal + NAD+ + H2O <=> beta-Alanine + NADH + H+ (R00904, EC 1.2.1.3). Catalysed by aldehyde dehydrogenase (NAD+): SCI30A.27c (SCO1706), SCE9.27c (SCO3420), SCK13.05c (SCO4913), SC9A4.01 (SCO7139).
4-Aminobutyraldehyde => 4-Aminobutanoate. 4-Aminobutyraldehyde + NAD+ + H2O <=> 4-Aminobutanoate + NADH + H+ (R02549, EC 1.2.1.3). Catalysed by aldehyde dehydrogenase (NAD+): SCI30A.27c, SCE9.27c, SCK13.05c, SC9A4.01.
